AGORA2 Parasutterella excrementihominis YIT 11859: NAD metabolism
Organism: Parasutterella excrementihominis YIT 11859
10 reactions and 8 genes.
Reactions are grouped by the subsystem they have in other AGORA2 strains.

1. NAD Kinase, EC 2.7.1.23
   ATP + NAD+ => ADP + H+ + NADP+  (cytoplasm)

2. nicotinamide-nucleotide adenylyltransferase, EC 2.7.7.1, 2.7.7.18
   ATP + H+ + NMN => NAD+ + Diphosphate  (cytoplasm)
   Genes: g.3277.peg.2298

3. NMN phosphatase, EC 3.1.3.2
   ADP + H+ + NMN => ATP + N-Ribosylnicotinamide  (cytoplasm)
   Genes: g.3277.peg.1812

4. nicotinamidase, EC 3.5.1.19
   H2O + Nicotinamide => Nicotinate + Ammonium  (cytoplasm)
   Genes: g.3277.peg.760

5. NAPRTase, EC 2.4.2.11
   H+ + Nicotinate + 5-Phospho-alpha-D-ribose 1-diphosphate => Nicotinate D-ribonucleotide + Diphosphate  (cytoplasm)
   Genes: g.3277.peg.724

6. Nicotinate-Nucleotide Adenylyltransferase, EC 2.7.7.1, 2.7.7.18
   ATP + H+ + Nicotinate D-ribonucleotide => Deamino-NAD+ + Diphosphate  (cytoplasm)
   Genes: 762966.3.571.peg

7. NAD synthase (nh3), EC 6.3.1.5, 6.3.5.1
   ATP + Deamino-NAD+ + Ammonium => AMP + H+ + NAD+ + Diphosphate  (cytoplasm)
   Genes: 762966.3.2261.peg

8. NAD Synthase (Glutamine-Hydrolysing), EC 6.3.5.1
   ATP + Deamino-NAD+ + L-glutamine + H2O => AMP + L-glutamate + H+ + NAD+ + Diphosphate  (cytoplasm)
   Genes: g.3277.peg.1740

9. Nicotinate-nucleotide dimethylbenzimidazole phosphoribosyltransferase, EC 2.4.2.21
   5,6-Dimethylbenzimidazole + Nicotinate D-ribonucleotide => N1-(5-Phospho-alpha-D-ribosyl)-5,6-dimethylbenzimidazole + H+ + Nicotinate  (cytoplasm)

10. Nicotinate D-Ribonucleotide Phosphohydrolase, EC 3.1.3.-, 3.1.3.5
   H2O + Nicotinate D-ribonucleotide => Nicotinate D-ribonucleoside + phosphate  (cytoplasm)
   Genes: g.3277.peg.157